# DRC3
Organism: Homo sapiens
Evidence: text mining, prediction, high-throughput screens or automatic expansion of pathway diagrams; not curated as such by hand
Identifier: Q9H069
Protein name: Dynein regulatory complex subunit 3

Text-mined or predicted regulation:
FOS (Protein c-Fos) regulates transcription of DRC3 [ENCODE-proximal, PAZAR, DoRothEA confidence D; PMID 20139302]
Transcription factors without a cited paper, each regulates transcription of DRC3: CEBPA, CTCF, E2F1, ESR1, ETS1, FOXA1, GATA3, STAT1 [PAZAR, DoRothEA confidence D]; CEBPZ, SREBF1 [ReMap, DoRothEA confidence D]; HNF4A [HOCOMOCO, PAZAR, DoRothEA confidence C]; IRF3 [ENCODE-proximal, ReMap, DoRothEA confidence D]; NFYA, PBX3, SP1, SP2, USF1, USF2 [ENCODE-proximal]